Organism: Candidatus Erwinia haradaeae. Proteins placed by automatic annotation (unreviewed entries).

Sub-pathway: coproporphyrinogen-III from 5-aminolevulinate
Step 2 of 4: hydroxymethylbilane synthase (EC 2.5.1.61). Genes: hemC (ERCIPSTX3056_312, A0A451DJJ2)
  4 porphobilinogen + H2O = hydroxymethylbilane + 4 NH4(+) [RHEA:13185]
Step 3 of 4: uroporphyrinogen-III synthase (EC 4.2.1.75). Genes: hemD (ERCIPSTX3056_311, A0A451DJJ1)
  hydroxymethylbilane = uroporphyrinogen III + H2O [RHEA:18965]
Step 4 of 4: uroporphyrinogen decarboxylase (EC 4.1.1.37). Genes: hemE (ERCIPSTX3056_222, A0A451DJH9)
  uroporphyrinogen III + 4 H(+) = coproporphyrinogen III + 4 CO2 [RHEA:19865]

Sub-pathway: protoporphyrinogen-IX from coproporphyrinogen-III (O2 route)
Step 1 of 1: coproporphyrinogen oxidase (EC 1.3.3.3). Genes: hemF (ERCIPSTX3056_539, A0A451DL28)
  coproporphyrinogen III + O2 + 2 H(+) = protoporphyrinogen IX + 2 CO2 + 2 H2O [RHEA:18257]

Sub-pathway: protoporphyrin-IX from protoporphyrinogen-IX
Step 1 of 1: protoporphyrinogen IX dehydrogenase (quinone) (EC 1.3.5.3). Genes: hemG (ERCIPSTX3056_370, A0A451DJT1)
  protoporphyrinogen IX + 3 a ubiquinone = protoporphyrin IX + 3 a ubiquinol [RHEA:63936]
  protoporphyrinogen IX + 3 a quinone = protoporphyrin IX + 3 a quinol [RHEA:65032]
  protoporphyrinogen IX + 3 a menaquinone = protoporphyrin IX + 3 a menaquinol [RHEA:27409]

Pathway: protoporphyrin-IX biosynthesis (porphyrin-containing compound metabolism) in Candidatus Erwinia haradaeae.
